AGORA2 Cardiobacterium valvarum F0432: Cell wall biosynthesis
Organism: Cardiobacterium valvarum F0432
21 reactions and 14 genes.

- Acetyl-CoA + D-Glucosamine 1-phosphate → N-Acetyl-D-glucosamine 1-phosphate + Coenzyme A + proton in the cytosol. glucosamine-1-phosphate N-acetyltransferase (EC 2.3.1.157), encoded by HMPREF9080_RS10370 and HMPREF9080_RS10370.
- ATP + Ammonium + Undecaprenyl-diphospho-N-acetylmuramoyl-(N-acetylglucosamine)-L-alanyl-D-glutamyl-L-lysyl-D-alanyl-D-alanine → ADP + proton + hydrogenphosphate + Undecaprenyl-diphospho-N-acetylmuramoyl-(N-acetylglucosamine)-L-alanyl-D-glutaminyl-L-lysyl-D-alanyl-D-alanine in the cytosol. glutamine synthetase (uaaAgld) (EC 6.3.1.2), encoded by HMPREF9080_RS05065.
- Glycerol 3-phosphate + fa6coa,Iso-C16:0 CoA Isohexadecanoyl-CoA ⇌ 1-hexadecanoyl-sn-glycerol 3-phosphate + Coenzyme A in the cytosol. Hexadecanoyl(palmitoyl)-glycerol-3-phosphate O-acyltransferase, encoded by HMPREF9080_RS00530 and HMPREF9080_RS04810.
- D-Glucosamine 1-phosphate ⇌ D-Glucosamine 6-phosphate in the cytosol. phosphoglucosamine mutase (EC 5.4.2.10), encoded by HMPREF9080_RS07475.
- Glycerol 3-phosphate + Stearoyl-CoA (n-C18:0CoA) → 1-octadecanoyl-sn-glycerol 3-phosphate + Coenzyme A in the cytosol. Stearoyl-glycerol-3-phosphate O-acyltransferase, encoded by HMPREF9080_RS00530 and HMPREF9080_RS04810.
- Glycerol 3-phosphate + Tetradecanoyl-CoA (n-C14:0CoA) ⇌ 1-tetradecanoyl-sn-glycerol 3-phosphate + Coenzyme A in the cytosol. Tetradecanoyl-CoA(myristoyl)-glycerol-3-phosphate O-acyltransferase, encoded by HMPREF9080_RS00530 and HMPREF9080_RS04810.
- dTDP-4-dehydro-6-deoxy-alpha-D-glucose(2-) → dTDP-4-dehydro-6-deoxy-L-mannose(2-) in the cytosol. DTDP-4-Dehydrorhamnose 3, 5-Epimerase (EC 5.1.3.13), no gene assigned.
- proton + Nicotinamide adenine dinucleotide phosphate - reduced + UDP-N-acetyl-3-O-(1-carboxyvinyl)-D-glucosamine → Nicotinamide adenine dinucleotide phosphate + UDP-N-acetylmuramate in the cytosol. UDP-N-acetylenolpyruvoylglucosamine reductase (EC 1.1.1.158), encoded by HMPREF9080_RS07905.
- L-alanine + ATP + UDP-N-acetylmuramate → ADP + proton + hydrogenphosphate + UDP-N-acetylmuramoyl-L-alanine in the cytosol. UDP-N-acetylmuramoyl-L-alanine synthetase (EC 6.3.2.8), encoded by HMPREF9080_RS13665.
- ATP + D-Glutamate + UDP-N-acetylmuramoyl-L-alanine → ADP + proton + hydrogenphosphate + UDP-N-acetylmuramoyl-L-alanyl-D-glutamate in the cytosol. UDP-N-acetylmuramoyl-L-alanyl-D-glutamate synthetase (EC 6.3.2.9), encoded by HMPREF9080_RS10190.
- meso-2,6-Diaminoheptanedioate + ATP + UDP-N-acetylmuramoyl-L-alanyl-D-glutamate → ADP + proton + hydrogenphosphate + UDP-N-acetylmuramoyl-L-alanyl-D-gamma-glutamyl-meso-2,6-diaminopimelate in the cytosol. UDP-N-acetylmuramoyl-L-alanyl-D-glutamyl-meso-2,6-diaminopimelate synthetase (EC 6.3.2.13), encoded by HMPREF9080_RS10205.
- D-Alanyl-D-alanine + ATP + UDP-N-acetylmuramoyl-L-alanyl-D-gamma-glutamyl-meso-2,6-diaminopimelate → ADP + proton + hydrogenphosphate + UDP-N-acetylmuramoyl-L-alanyl-D-glutamyl-meso-2,6-diaminopimeloyl-D-alanyl-D-alanine in the cytosol. UDP-N-acetylmuramoyl-L-alanyl-D-glutamyl-meso-2,6-diaminopimeloyl-D-alanyl-D-alanine synthetase (EC 6.3.2.15), no gene assigned.
- Undecaprenyl phosphate + UDP-N-acetylmuramoyl-L-alanyl-D-glutamyl-meso-2,6-diaminopimeloyl-D-alanyl-D-alanine → Undecaprenyl-diphospho-N-acetylmuramoyl-L-alanyl-D-glutamyl-meso-2,6-diaminopimeloyl-D-alanyl-D-alanine + UMP in the cytosol. phospho-N-acetylmuramoyl-pentapeptide-transferase (meso-2,6-diaminopimelate) (EC 2.7.8.13), encoded by HMPREF9080_RS10195.
- UDP-N-acetyl-alpha-D-glucosamine(2-) + Undecaprenyl-diphospho-N-acetylmuramoyl-L-alanyl-D-glutamyl-meso-2,6-diaminopimeloyl-D-alanyl-D-alanine → proton + Undecaprenyl-diphospho-N-acetylmuramoyl-(N-acetylglucosamine)-L-ala-D-glu-meso-2,6-diaminopimeloyl-D-ala-D-ala + UDP in the cytosol. UDP-N-acetylglucosamine-N-acetylmuramyl-(pentapeptide)pyrophosphoryl-undecaprenol N-acetylglucosamine transferase (EC 2.4.1.227), encoded by HMPREF9080_RS10285.
- ATP + Ammonium + Undecaprenyl-diphospho-N-acetylmuramoyl-(N-acetylglucosamine)-L-ala-D-glu-meso-2,6-diaminopimeloyl-D-ala-D-ala → ADP + proton + hydrogenphosphate + Undecaprenyl-diphospho-N-acetylmuramoyl-(N-acetylglucosamine)-L-alanyl-D-glutaminyl-meso-2,6-diaminopimeloyl-D-alanyl-D-alanine in the cytosol. glutamine synthetase (uaagmda) (EC 6.3.1.2), encoded by HMPREF9080_RS05065.
- Peptidoglycan polymer (n-1 subunits) + proton + Undecaprenyl-diphospho-N-acetylmuramoyl-(N-acetylglucosamine)-L-ala-D-glu-meso-2,6-diaminopimeloyl-D-ala-D-ala → Peptidoglycan polymer (n subunits) + Carbon dioxide + Undecaprenyl diphosphate in the cytosol. Peptidoglycan subunit synthesis, encoded by HMPREF9080_RS00845 or HMPREF9080_RS10825.
- Water + Undecaprenyl diphosphate → proton + hydrogenphosphate + Undecaprenyl phosphate in the cytosol. undecaprenyl-diphosphatase (EC 3.6.1.27), no gene assigned.
- UDP-N-acetylmuramoyl-L-alanyl-gamma-D-glutamyl-L-lysyl-D-alanyl-D-alanine + Undecaprenyl phosphate → Undecaprenyl-diphospho-N-acetylmuramoyl-L-alanyl-gamma-D-glutamyl-L-lysyl-D-alanyl-D-alanine + UMP in the cytosol. phospho-N-acetylmuramoyl-pentapeptide-transferase (gamma-glutamate) (EC 2.7.8.13), encoded by HMPREF9080_RS10195.
- Undecaprenyl-diphospho-N-acetylmuramoyl-L-alanyl-gamma-D-glutamyl-L-lysyl-D-alanyl-D-alanine + UDP-N-acetyl-alpha-D-glucosamine(2-) → proton + Undecaprenyl-diphospho-N-acetylmuramoyl-(N-acetylglucosamine)-L-alanyl-gamma-D-glutamyl-L-lysyl-D-alanyl-D-alanine + UDP in the cytosol. UDP-N-acetylglucosamine-N-acetylmuramyl-(pentapeptide)pyrophosphoryl-undecaprenol N-acetylglucosamine transferase (EC 2.4.1.227), encoded by HMPREF9080_RS10285.
- ATP + Ammonium + Undecaprenyl-diphospho-N-acetylmuramoyl-(N-acetylglucosamine)-L-alanyl-gamma-D-glutamyl-L-lysyl-D-alanyl-D-alanine → ADP + proton + hydrogenphosphate + Undecaprenyl-diphospho-N-acetylmuramoyl-(N-acetylglucosamine)-L-alanyl-D-isoglutaminyl-L-lysyl-D-alanyl-D-alanine in the cytosol. glutamine synthetase (uaaGgla) (EC 6.3.1.2), encoded by HMPREF9080_RS05065.
- Farnesyl diphosphate + 8 Isopentenyl diphosphate → 8 Diphosphate + Undecaprenyl diphosphate in the cytosol. Undecaprenyl diphosphate synthase (EC 2.5.1.31), encoded by HMPREF9080_RS07710.

Genes: HMPREF9080_RS10370, HMPREF9080_RS05065, HMPREF9080_RS00530, HMPREF9080_RS04810, HMPREF9080_RS10195, HMPREF9080_RS00845, HMPREF9080_RS10825, HMPREF9080_RS07475, HMPREF9080_RS10205, HMPREF9080_RS10285, HMPREF9080_RS10190, HMPREF9080_RS13665, HMPREF9080_RS07905, HMPREF9080_RS07710